Organism: Acer truncatum
Source: MapMan bin assignment (PLAZA 5.0)

Genes assigned to this bin (1):
- Atru.chr4.1802

MapMan bin: Cell cycle organisation > mitosis and meiosis > meiotic recombination > meiotic crossover > FIGL1-FLIP meiotic crossover regulator complex > component FLIP
Identifier: 13.3.5.5.5.2
Parent bin: Cell cycle organisation > mitosis and meiosis > meiotic recombination > meiotic crossover > FIGL1-FLIP meiotic crossover regulator complex
